Organism: Leptospira semungkisensis. Proteins placed by automatic annotation (unreviewed entries).

Member: phosphatidylglycerol--prolipoprotein diacylglyceryl transferase (EC 2.5.1.145). Genes: lgt (EHO59_13215, A0A4R9FQB8)
  L-cysteinyl-[prolipoprotein] + a 1,2-diacyl-sn-glycero-3-phospho-(1'-sn-glycerol) = an S-1,2-diacyl-sn-glyceryl-L-cysteinyl-[prolipoprotein] + sn-glycerol 1-phosphate + H(+) [RHEA:56712]

Pathway: lipoprotein biosynthesis (diacylglyceryl transfer) (protein modification) in Leptospira semungkisensis.
